Organism: Pseudomonas syringae pv. tomato str. DC3000. Proteins placed by automatic annotation (unreviewed entries).

Other members. Genes: cobA (PSPTO_2300, Q883Q0)

Pathway: siroheme biosynthesis (porphyrin-containing compound metabolism) in Pseudomonas syringae pv. tomato str. DC3000.
